L-homocysteine biosynthesis in Moorena bouillonii PNG

Class: Amino-acid biosynthesis. Proteins placed by automatic annotation (unreviewed entries).

Sub-pathway: L-homocysteine from S-adenosyl-L-homocysteine
Step 1 of 1: adenosylhomocysteinase (EC 3.13.2.1). Genes: ahcY (BJP37_12705, A0A1U7N1G8)
  S-adenosyl-L-homocysteine + H2O = L-homocysteine + adenosine [RHEA:21708]
